RNA processing > messenger ribonucleoparticle (mRNP) export > mRNP remodeling
Panicum hallii, MapMan bin assignment (PLAZA 5.0)

Identifier: 16.10.3
Parent bin: RNA processing > messenger ribonucleoparticle (mRNP) export
Child terms with annotated genes: RNA processing > messenger ribonucleoparticle (mRNP) export > mRNP remodeling > ATP-dependent helicase (DBP5/LOS4) (1); RNA processing > messenger ribonucleoparticle (mRNP) export > mRNP remodeling > LOS4 helicase-regulatory factor (GLE1) (1); RNA processing > messenger ribonucleoparticle (mRNP) export > mRNP remodeling > regulatory factor (LNO1) (1)

RNA processing > messenger ribonucleoparticle (mRNP) export > mRNP remodeling > ATP-dependent helicase (DBP5/LOS4) (1):
Pahal.9G598600

RNA processing > messenger ribonucleoparticle (mRNP) export > mRNP remodeling > LOS4 helicase-regulatory factor (GLE1) (1):
Pahal.1G291900

RNA processing > messenger ribonucleoparticle (mRNP) export > mRNP remodeling > regulatory factor (LNO1) (1):
- Pahal.2G492300
